Protein sumoylation in Fistulifera solaris

Class: Protein modification. Proteins placed by automatic annotation (unreviewed entries).

Other members. Genes: FisN_6Lh167 (A0A1Z5J627), FisN_24Hh029 (A0A1Z5JEM0), FisN_6Hh167 (A0A1Z5JNR0), FisN_24Lh029 (A0A1Z5KTD9)
